Organism: Camelus dromedarius. Proteins placed by automatic annotation (unreviewed entries).

Sub-pathway: L-cysteine from L-homocysteine and L-serine
Step 1 of 2: cystathionine beta-synthase (EC 4.2.1.22). Genes: Cadr_000001213 (A0A5N4EI54)
  L-homocysteine + L-serine = L,L-cystathionine + H2O [RHEA:10112]
Step 2 of 2: cystathionine gamma-lyase (EC 4.4.1.1); homocysteine desulfhydrase (EC 4.4.1.2). Genes: Cadr_000014105 (A0A5N4DD30)
  L,L-cystathionine + H2O = 2-oxobutanoate + L-cysteine + NH4(+) [RHEA:14005]
  L-homocysteine + H2O = 2-oxobutanoate + hydrogen sulfide + NH4(+) + H(+) [RHEA:14501]
  L-homoserine = 2-oxobutanoate + NH4(+) [RHEA:24923]
  L-cysteine + H2O = hydrogen sulfide + pyruvate + NH4(+) + H(+) [RHEA:24931]
  L-selenocystathionine + H2O = L-selenocysteine + 2-oxobutanoate + NH4(+) [RHEA:31151]

Pathway: L-cysteine biosynthesis (amino-acid biosynthesis) in Camelus dromedarius.
